Arachidonic acid metabolism - Salvelinus fontinalis (brook trout)
KEGG pathway sfon00590
Organism: Salvelinus fontinalis (brook trout) (Eukaryotes > Animals > Fishes > other Teleostei)
Derived from the reference map by orthology, which does not show that the pathway is active here.
Class: Metabolism > Lipid metabolism

Reactions:
  Phosphatidylcholine <=> Arachidonate. Phosphatidylcholine + H2O <=> 1-Acyl-sn-glycero-3-phosphocholine + Arachidonate (R01317, EC 3.1.1.4). Catalysed by secretory phospholipase A2: pla2g12b (129812511), pla2g3 (129813518), 129822218, 129830295, 129832011, 129833065, 129837708, 129839184, 129842784, 129842800, 129853370, 129853590, pla2g12a (129855625), 129863282; phospholipase B1, membrane-associated: 129817276, 129825416; cytosolic phospholipase A2: pla2g4aa (129823900), 129835455, pla2g4f.1 (129836286), 129855637, pla2g4ab (129869358); calcium-independent phospholipase A2: pla2g6 (129842209); HRAS-like suppressor 3: plaat1l (129811398), 129813228, 129827508, 129858365, 129858366, 129863270.
  Arachidonate => Prostaglandin G2. Arachidonate + 2 Oxygen <=> Prostaglandin G2 (R01590, EC 1.14.99.1). Catalysed by prostaglandin-endoperoxide synthase 1: 129826106, ptgs1 (129853301); prostaglandin-endoperoxide synthase 2: 129813512, 129823901, 129855636, ptgs2b (129869360).
  Prostaglandin G2 => Prostaglandin H2. Prostaglandin H2 + Acceptor + H2O <=> Prostaglandin G2 + Reduced acceptor (R00073, EC 1.14.99.1). Catalysed by prostaglandin-endoperoxide synthase 1: 129826106, ptgs1; prostaglandin-endoperoxide synthase 2: 129813512, 129823901, 129855636, ptgs2b.
  Prostaglandin F2alpha => 15-Keto-prostaglandin F2alpha. Prostaglandin F2alpha + NAD+ <=> 15-Keto-prostaglandin F2alpha + NADH + H+ (R02683, EC 1.1.1.141). Catalysed by 15-hydroxyprostaglandin dehydrogenase (NAD): 129841020, 129841319, zgc:56585 (129862909).
  Prostaglandin H2 <=> Prostaglandin E2 (R02265, EC 5.3.99.3). Catalysed by microsomal prostaglandin-E synthase 2: 129818925, 129826158, 129853408; microsomal prostaglandin-E synthase 1: ptges (129818203), 129863596; cytosolic prostaglandin-E synthase: 129829627, 129830369, 129860512, 129861173.
  Prostaglandin E2 => (5Z,13E)-11alpha-Hydroxy-9,15-dioxoprost-5,13-dienoate. Prostaglandin E2 + NAD+ <=> (5Z,13E)-11alpha-Hydroxy-9,15-dioxoprost-5,13-dienoate + NADH + H+ (R02580, EC 1.1.1.141). Catalysed by 15-hydroxyprostaglandin dehydrogenase (NAD): 129841020, 129841319, zgc:56585.
  (5Z,13E)-11alpha-Hydroxy-9,15-dioxoprost-5,13-dienoate => (5Z)-11alpha-Hydroxy-9,15-dioxoprostanoate. (5Z)-11alpha-Hydroxy-9,15-dioxoprostanoate + NAD+ <=> (5Z,13E)-11alpha-Hydroxy-9,15-dioxoprost-5,13-dienoate + NADH + H+ (R04556, EC 1.3.1.48). Catalysed by prostaglandin reductase 3: 129837145; prostaglandin reductase 1: 129835337, 129841598, 129841599, 129865663; prostaglandin reductase 2: ptgr2 (129812076).
  (5Z,13E)-11alpha-Hydroxy-9,15-dioxoprost-5,13-dienoate => (5Z)-11alpha-Hydroxy-9,15-dioxoprostanoate. (5Z)-11alpha-Hydroxy-9,15-dioxoprostanoate + NADP+ <=> (5Z,13E)-11alpha-Hydroxy-9,15-dioxoprost-5,13-dienoate + NADPH + H+ (R04557, EC 1.3.1.48). Catalysed by prostaglandin reductase 3: 129837145; prostaglandin reductase 1: 129835337, 129841598, 129841599, 129865663; prostaglandin reductase 2: ptgr2.
  Prostaglandin E2 => Prostaglandin F2alpha. Prostaglandin F2alpha + NADP+ <=> Prostaglandin E2 + NADPH + H+ (R02581, EC 1.1.1.184, 1.1.1.189). Catalysed by carbonyl reductase 1: 129821014, cbr1 (129840228), 129863415, 129863417.
  Prostaglandin H2 <=> Prostaglandin D2 (R02266, EC 5.3.99.2). Catalysed by prostaglandin-H2 D-isomerase: 129823223, 129859034, 129859037, 129863390, 129869017; prostaglandin-H2 D-isomerase / glutathione transferase: 129853066.
  Prostaglandin H2 <=> Prostaglandin I2 (R02267, EC 5.3.99.4). Catalysed by prostacyclin synthase: 129815460, 129843829, 129847178.
  Prostaglandin H2 <=> Thromboxane A2 (R02268, EC 5.3.99.5). Catalysed by thromboxane-A synthase: 129862366, 129866837.
  Prostaglandin H2 => Prostaglandin F2alpha. Thioredoxin + Prostaglandin H2 <=> Thioredoxin disulfide + Prostaglandin F2alpha (R09506, EC 1.11.1.20). Catalysed by prostamide/prostaglandin F2alpha synthase: prxl2b (129814988).
  Arachidonate => 15(S)-HPETE. Arachidonate + Oxygen <=> 15(S)-HPETE (R01593, EC 1.13.11.33). Catalysed by arachidonate 15-lipoxygenase (second type) / 8-lipoxygenase (S-type): 129855950, 129855952.
  15(S)-HPETE => (15S)-15-Hydroxy-5,8,11-cis-13-trans-eicosatetraenoate. 2 Glutathione + 15(S)-HPETE <=> Glutathione disulfide + (15S)-15-Hydroxy-5,8,11-cis-13-trans-eicosatetraenoate + H2O (R07035, EC 1.11.1.12). Catalysed by phospholipid-hydroperoxide glutathione peroxidase: 129813905, gpx4a (129867254).
  15(S)-HPETE <=> 15H-11,12-EETA (R07042, EC 1.14.14.1). Catalysed by cytochrome P450 family 2 subfamily J: 129855585.
  15H-11,12-EETA => 11,12,15-THETA. 15H-11,12-EETA + H2O <=> 11,12,15-THETA (R07044, EC 1.14.14.1). Catalysed by cytochrome P450 family 2 subfamily J: 129855585.
  15(S)-HPETE <=> 11H-14,15-EETA (R07043, EC 1.14.14.1). Catalysed by cytochrome P450 family 2 subfamily J: 129855585.
  11H-14,15-EETA => 11,14,15-THETA. 11H-14,15-EETA + H2O <=> 11,14,15-THETA (R07045, EC 1.14.14.1). Catalysed by cytochrome P450 family 2 subfamily J: 129855585.
  Arachidonate => 5(S)-HPETE. Arachidonate + Oxygen <=> 5(S)-HPETE (R01595, EC 1.13.11.34). Catalysed by arachidonate 5-lipoxygenase: 129836532, 129859424.
  5(S)-HPETE => Leukotriene A4. 5(S)-HPETE <=> Leukotriene A4 + H2O (R03058, EC 1.13.11.34). Catalysed by arachidonate 5-lipoxygenase: 129836532, 129859424.
  Leukotriene A4 => Leukotriene B4. Leukotriene A4 + H2O <=> Leukotriene B4 (R03057, EC 3.3.2.6). Catalysed by leukotriene-A4 hydrolase: 129838569, 129865311.
  Leukotriene B4 => 12-Keto-leukotriene B4. Leukotriene B4 + NAD+ <=> 12-Keto-leukotriene B4 + H+ + NADH (R03863, EC 1.3.1.48). Catalysed by prostaglandin reductase 3: 129837145; prostaglandin reductase 1: 129835337, 129841598, 129841599, 129865663; prostaglandin reductase 2: ptgr2.
  Leukotriene B4 => 12-Keto-leukotriene B4. Leukotriene B4 + NADP+ <=> 12-Keto-leukotriene B4 + H+ + NADPH (R03864, EC 1.3.1.48). Catalysed by prostaglandin reductase 3: 129837145; prostaglandin reductase 1: 129835337, 129841598, 129841599, 129865663; prostaglandin reductase 2: ptgr2.
  Leukotriene A4 => Leukotriene C4. Leukotriene A4 + Glutathione <=> Leukotriene C4 (R03059, EC 4.4.1.20). Catalysed by leukotriene-C4 synthase: ltc4s (129827946).
  Leukotriene C4 => Leukotriene D4. Leukotriene C4 + H2O <=> Leukotriene D4 + L-Glutamate (R09875, EC 3.4.19.14). Catalysed by gamma-glutamyltranspeptidase / glutathione hydrolase / leukotriene-C4 hydrolase: 129814998, 129818589, 129818590, 129825814, 129852771, ggt5a (129853356).
  5(S)-HPETE => 5(S)-HETE. 2 Glutathione + 5(S)-HPETE <=> Glutathione disulfide + 5(S)-HETE + H2O (R07034, EC 1.11.1.12). Catalysed by phospholipid-hydroperoxide glutathione peroxidase: 129813905, gpx4a.
  Arachidonate => 12(S)-HPETE. Arachidonate + Oxygen <=> 12(S)-HPETE (R01596, EC 1.13.11.31). Catalysed by arachidonate 12-lipoxygenase: 129835490, alox12 (129865593).
  12(S)-HPETE <=> Hepoxilin A3 (R07039, EC 5.4.4.7). Catalysed by hydroperoxy icosatetraenoate dehydratase/isomerase: 129825290, 129825291.
  12(S)-HPETE <=> Hepoxilin B3 (R07040, EC 5.4.4.7). Catalysed by hydroperoxy icosatetraenoate dehydratase/isomerase: 129825290, 129825291.
  12(S)-HPETE => 12(S)-HETE. 2 Glutathione + 12(S)-HPETE <=> Glutathione disulfide + 12(S)-HETE + H2O (R13043, EC 1.11.1.12). Catalysed by phospholipid-hydroperoxide glutathione peroxidase: 129813905, gpx4a.
  12(S)-HPETE => 12-OxoETE. 12(S)-HPETE <=> 12-OxoETE + H2O (R13045, EC 4.2.1.152). Catalysed by hydroperoxy icosatetraenoate dehydratase/isomerase: 129825290, 129825291.
  12(R)-HPETE => 12-OxoETE. 12(R)-HPETE <=> 12-OxoETE + H2O (R13044, EC 4.2.1.152). Catalysed by hydroperoxy icosatetraenoate dehydratase/isomerase: 129825290, 129825291.
  Arachidonate => 20-HETE. Arachidonate + [Reduced NADPH---hemoprotein reductase] + Oxygen <=> 20-HETE + [Oxidized NADPH---hemoprotein reductase] + H2O (R07041, EC 1.14.14.80). Catalysed by long-chain fatty acid omega-monooxygenase: 129845915, 129845918.
  Arachidonate => 19(S)-HETE. Arachidonate + [Reduced NADPH---hemoprotein reductase] + Oxygen <=> 19(S)-HETE + [Oxidized NADPH---hemoprotein reductase] + H2O (R07046, EC 1.14.14.1, 1.14.14.80). Catalysed by cytochrome P450 family 2 subfamily J: 129855585; long-chain fatty acid omega-monooxygenase: 129845915, 129845918.
  Arachidonate => 14,15-EET. Arachidonate + Oxygen + NADPH + H+ <=> 14,15-EET + NADP+ + H2O (R07048, EC 1.14.14.1). Catalysed by cytochrome P450 family 2 subfamily J: 129855585.
  14,15-EET => 14,15-DHET. 14,15-EET + H2O <=> 14,15-DHET (R07108, EC 3.3.2.10). Catalysed by soluble epoxide hydrolase / lipid-phosphate phosphatase: ephx2 (129811397), 129813226.
  Arachidonate => 11,12-EET. Arachidonate + Oxygen + NADPH + H+ <=> 11,12-EET + NADP+ + H2O (R07050, EC 1.14.14.1). Catalysed by cytochrome P450 family 2 subfamily J: 129855585.
  11,12-EET => 11,12-DHET. 11,12-EET + H2O <=> 11,12-DHET (R07109, EC 3.3.2.10). Catalysed by soluble epoxide hydrolase / lipid-phosphate phosphatase: ephx2, 129813226.
  Arachidonate => 8,9-EET. Arachidonate + Oxygen + NADPH + H+ <=> 8,9-EET + NADP+ + H2O (R07051, EC 1.14.14.1). Catalysed by cytochrome P450 family 2 subfamily J: 129855585.
  8,9-EET => 8,9-DHET. 8,9-EET + H2O <=> 8,9-DHET (R07110, EC 3.3.2.10). Catalysed by soluble epoxide hydrolase / lipid-phosphate phosphatase: ephx2, 129813226.
  Arachidonate => 5,6-EET. Arachidonate + Oxygen + NADPH + H+ <=> 5,6-EET + NADP+ + H2O (R07052, EC 1.14.14.1). Catalysed by cytochrome P450 family 2 subfamily J: 129855585.
  5,6-EET => 5,6-DHET. 5,6-EET + H2O <=> 5,6-DHET (R07111, EC 3.3.2.10). Catalysed by soluble epoxide hydrolase / lipid-phosphate phosphatase: ephx2, 129813226.
  Arachidonate => 8(S)-HPETE. Arachidonate + Oxygen <=> 8(S)-HPETE (R07053, EC 1.13.11.-). Catalysed by arachidonate 15-lipoxygenase (second type) / 8-lipoxygenase (S-type): 129855950, 129855952.
